# Protein biosynthesis > organelle machinery > mitochondrial ribosome > large ribosomal subunit proteome > component mtRPL7/L12

Organism: Lotus japonicus
Source: MapMan bin assignment (PLAZA 5.0)

Genes assigned to this bin (4):
Lj3g0004919, Lj4g0026319, Lj6g0004694, Lj6g0014938

Identifier: 17.7.1.1.8
Parent bin: Protein biosynthesis > organelle machinery > mitochondrial ribosome > large ribosomal subunit proteome
